Organism: Candidatus Fokinia solitaria. Proteins placed by automatic annotation (unreviewed entries).

Sub-pathway: dUMP from dCTP (dUTP route)
Step 2 of 2: dUTP diphosphatase (EC 3.6.1.23). Genes: dut (Fsol_00435, A0A2U8BSH4)
  dUTP + H2O = dUMP + diphosphate + H(+) [RHEA:10248]

Pathway: dUMP biosynthesis (pyrimidine metabolism) in Candidatus Fokinia solitaria.
